One subsystem of AGORA2 Mobiluncus holmesii ATCC 35242, a genome-scale metabolic model of Mobiluncus holmesii ATCC 35242, version 2.01: 4 reactions and 5 genes.
Reactions are grouped by the subsystem they have in other AGORA2 strains.

1. 5aizc decarboxylase, EC 4.1.1.21
   5-amino-1-(5-phospho-D-ribosyl)imidazole-4-carboxylate + H+ => 5-amino-1-(5-phospho-D-ribosyl)imidazole + CO2  (cytoplasm)
   Genes: (HMPREF0576_RS06165 and HMPREF0576_RS06160) or HMPREF0576_RS06165 or HMPREF0576_RS06160
   MetaNetX MNXR81638

2. Adenosine Deaminase, EC 3.5.4.4
   Adenosine + H2O + H+ => Inosine + Ammonium  (cytoplasm)
   Genes: HMPREF0576_RS06300
   Rhea 24411; KEGG R01560; MetaNetX MNXR95432

3. 5-Nucleotidase (IMP), EC 3.1.3.5, 3.1.3.99
   H2O + IMP => Inosine + phosphate  (cytoplasm)
   Genes: HMPREF0576_RS06710
   Rhea 27721; KEGG R01126; MetaNetX MNXR102030

4. xanthine phosphoribosyltransferase, EC 2.4.2.22, 2.4.2.8
   5-Phospho-alpha-D-ribose 1-diphosphate + Xanthine => Diphosphate + Xanthosine 5-phosphate  (cytoplasm)
   Genes: HMPREF0576_RS00535
   KEGG R02142; MetaNetX MNXR105243

Genes: HMPREF0576_RS06165, HMPREF0576_RS06160, HMPREF0576_RS06300, HMPREF0576_RS06710, HMPREF0576_RS00535

Subsystem: Purine catabolism